D-ribose degradation in Xanthomonas campestris pv. campestris str. B100

Class: Carbohydrate metabolism. Proteins placed by automatic annotation (unreviewed entries).

Sub-pathway: D-ribose 5-phosphate from beta-D-ribopyranose
Step 2 of 2: ribokinase (EC 2.7.1.15). Genes: rbsK (XCCB100_3589, B0RV63)
  D-ribose + ATP = D-ribose 5-phosphate + ADP + H(+) [RHEA:13697]
